Starch and sucrose metabolism - Lacinutrix venerupis
KEGG pathway lvn00500
Organism: Lacinutrix venerupis (Prokaryotes > Bacteria > Bacteroidota > Lacinutrix)
Derived from the reference map by orthology, which does not show that the pathway is active here.
Class: Metabolism > Carbohydrate metabolism

## Glycogen biosynthesis, glucose-1P => glycogen/starch (module M00854, complete in this genome)
(1) D-Glucose 1-phosphate => UDP-glucose. Reaction R00289. No gene is listed for this step.
(2) UDP-glucose => Amylose. Reaction R00292. No gene is listed for this step.
(3) From the substrate of step 1: D-Glucose 1-phosphate => ADP-glucose. ATP + D-Glucose 1-phosphate <=> Diphosphate + ADP-glucose (R00948, EC 2.7.7.27). Catalysed by glucose-1-phosphate adenylyltransferase: BWR22_11875.
(4) ADP-glucose => Amylose. ADP-glucose + Amylose <=> ADP + Amylose (R02421, EC 2.4.1.21). Catalysed by starch synthase: BWR22_01750, BWR22_11870.
(5) Amylose <=> Starch (R02110, EC 2.4.1.18). Catalysed by 1,4-alpha-glucan branching enzyme: BWR22_11880.

## Further reactions
D-Glucose 1-phosphate <=> D-Glucose 6-phosphate (R08639, EC 5.4.2.2). Catalysed by phosphoglucomutase: BWR22_05680.
beta-D-Glucose 1-phosphate <=> D-Glucose 6-phosphate (R11310, EC 5.4.2.6). Catalysed by beta-phosphoglucomutase: BWR22_13975.
D-Glucose 6-phosphate <=> D-Fructose 6-phosphate (R00771, EC 5.3.1.9). Catalysed by glucose-6-phosphate isomerase: BWR22_01815.
D-Glucose 1-phosphate + ADP-glucose => alpha-Maltose 1-phosphate. ADP-glucose + D-Glucose 1-phosphate <=> ADP + alpha-Maltose 1-phosphate (R11530, EC 2.4.1.342). Catalysed by alpha-maltose-1-phosphate synthase: BWR22_10490.
Cellobiose => D-Glucose. Cellobiose + H2O <=> 2 D-Glucose (R00306, EC 3.2.1.21). Catalysed by beta-glucosidase: BWR22_13895, BWR22_06455.
Cellodextrin => Cellobiose + D-Glucose. Cellodextrin + (n-2) H2O <=> (n-2) D-Glucose + Cellobiose (R02887, EC 3.2.1.21). Catalysed by beta-glucosidase: BWR22_13895, BWR22_06455.
Starch <=> Dextrin + Maltose (R02112, EC 3.2.1.1). Catalysed by alpha-amylase: BWR22_13955, BWR22_13950.
Maltose => D-Glucose. Maltose + H2O <=> 2 D-Glucose (R00028, EC 3.2.1.20). Catalysed by alpha-glucosidase: BWR22_11885.
Maltose => D-Glucose + beta-D-Glucose 1-phosphate. Maltose + Orthophosphate <=> D-Glucose + beta-D-Glucose 1-phosphate (R01555, EC 2.4.1.8). Catalysed by maltose phosphorylase: BWR22_13970.
Maltodextrin => Maltose. Maltodextrin + H2O <=> Maltose (R11262, EC 3.2.1.1). Catalysed by alpha-amylase: BWR22_13955, BWR22_13950.
Sucrose => D-Glucose + D-Fructose. Sucrose + H2O <=> D-Fructose + D-Glucose (R00801, EC 3.2.1.20). Catalysed by alpha-glucosidase: BWR22_11885.
D-Fructose => D-Fructose 6-phosphate. ATP + D-Fructose <=> ADP + D-Fructose 6-phosphate (R00760, EC 2.7.1.4). Catalysed by fructokinase: BWR22_12285.
beta-D-Glucoside => D-Glucose. beta-D-Glucoside + H2O <=> D-Glucose + ROH (R03527, EC 3.2.1.21). Catalysed by beta-glucosidase: BWR22_13895, BWR22_06455.

## Modules complete in this genome
Glycogen biosynthesis, glucose-1P => glycogen/starch (M00854)
